Tetrahydrofolate biosynthesis in Anaeromicropila populeti

Class: Cofactor biosynthesis. Proteins placed by automatic annotation (unreviewed entries).

Sub-pathway: 2-amino-4-hydroxy-6-hydroxymethyl-7,8-dihydropteridine diphosphate from 7,8-dihydroneopterin triphosphate
Step 4 of 4: 2-amino-4-hydroxy-6-hydroxymethyldihydropteridine diphosphokinase (EC 2.7.6.3); dihydroneopterin aldolase (EC 4.1.2.25). Genes: SAMN05661086_02647 (A0A1I6KS40)
  6-hydroxymethyl-7,8-dihydropterin + ATP = (7,8-dihydropterin-6-yl)methyl diphosphate + AMP + H(+) [RHEA:11412]
  7,8-dihydroneopterin = 6-hydroxymethyl-7,8-dihydropterin + glycolaldehyde [RHEA:10540]

Sub-pathway: 7,8-dihydrofolate from 2-amino-4-hydroxy-6-hydroxymethyl-7,8-dihydropteridine diphosphate and 4-aminobenzoate
Step 1 of 2: dihydropteroate synthase (EC 2.5.1.15). Genes: SAMN05661086_02646 (A0A1I6KS68)
  (7,8-dihydropterin-6-yl)methyl diphosphate + 4-aminobenzoate = 7,8-dihydropteroate + diphosphate [RHEA:19949]

Not placed at a step:
Other members. Genes: SAMN05661086_02616 (A0A1I6KR81)
